Pathway: Glycolysis / Gluconeogenesis - Drosophila arizonae
KEGG pathway daz00010
Organism: Drosophila arizonae (Eukaryotes > Animals > Insects > Diptera)
Projected from a reference pathway through KEGG orthologs, so not all of it need apply to this organism.
Class: Metabolism > Carbohydrate metabolism

Glycolysis is the process of converting glucose into pyruvate and generating small amounts of ATP (energy) and NADH (reducing power). It is a central pathway that produces important precursor metabolites: six-carbon compounds of glucose-6P and fructose-6P and three-carbon compounds of glycerone-P, glyceraldehyde-3P, glycerate-3P, phosphoenolpyruvate, and pyruvate. Acetyl-CoA, another important precursor metabolite, is produced by oxidative decarboxylation of pyruvate. When the enzyme genes of this pathway are examined in completely sequenced genomes, the reaction steps of three-carbon compounds from glycerone-P to pyruvate form a conserved core module, which is found in almost all organisms and which sometimes contains operon structures in bacterial genomes. Gluconeogenesis is a synthesis pathway of glucose from noncarbohydrate precursors. It is essentially a reversal of glycolysis with minor variations of alternative paths.

[Glycolysis (Embden-Meyerhof pathway), glucose => pyruvate (module M00001, complete in this genome)]
Step 1: alpha-D-Glucose => alpha-D-Glucose 6-phosphate. ATP + alpha-D-Glucose <=> ADP + alpha-D-Glucose 6-phosphate (R01786, EC 2.7.1.1). Catalysed by hexokinase: Hex-C (108615851), Hex-A (108618904), 108620838, 108621834, 108621835. Alternatively: alpha-D-Glucose + ADP <=> alpha-D-Glucose 6-phosphate + AMP (R09085, EC 2.7.1.147). Catalysed by ADP-dependent glucokinase: 108613311.
Step 2: alpha-D-Glucose 6-phosphate <=> D-Fructose 6-phosphate (R13199, EC 5.3.1.9). Catalysed by glucose-6-phosphate isomerase: Pgi (108615332).
Step 3: D-Fructose 6-phosphate => D-Fructose 1,6-bisphosphate. ATP + D-Fructose 6-phosphate <=> ADP + D-Fructose 1,6-bisphosphate (R00756, EC 2.7.1.11). Catalysed by 6-phosphofructokinase 1: Pfk (108615857).
Step 4: D-Fructose 1,6-bisphosphate <=> Glycerone phosphate + D-Glyceraldehyde 3-phosphate (R01068, EC 4.1.2.13). Catalysed by fructose-bisphosphate aldolase, class I: Ald2 (108608963).
Step 5: Glycerone phosphate <=> D-Glyceraldehyde 3-phosphate. D-Glyceraldehyde 3-phosphate <=> Glycerone phosphate (R01015, EC 5.3.1.1). Catalysed by triosephosphate isomerase (TIM): Tpi (108619535).
Step 6: D-Glyceraldehyde 3-phosphate <=> 3-Phospho-D-glyceroyl phosphate. D-Glyceraldehyde 3-phosphate + Orthophosphate + NAD+ <=> 3-Phospho-D-glyceroyl phosphate + NADH + H+ (R01061, EC 1.2.1.12). Catalysed by glyceraldehyde 3-phosphate dehydrogenase (phosphorylating): 108616620, 108617512.
Step 7: 3-Phospho-D-glyceroyl phosphate <=> 3-Phospho-D-glycerate. ATP + 3-Phospho-D-glycerate <=> ADP + 3-Phospho-D-glyceroyl phosphate (R01512, EC 2.7.2.3). Catalysed by phosphoglycerate kinase: 108610606, Pgk (108610609).
Step 8: 3-Phospho-D-glycerate <=> 2-Phospho-D-glycerate. 2-Phospho-D-glycerate <=> 3-Phospho-D-glycerate (R01518, EC 5.4.2.11). Catalysed by 2,3-bisphosphoglycerate-dependent phosphoglycerate mutase: Pglym87 (108608623), Pglym78 (108608809), 108613152.
Step 9: 2-Phospho-D-glycerate <=> Phosphoenolpyruvate. 2-Phospho-D-glycerate <=> Phosphoenolpyruvate + H2O (R00658, EC 4.2.1.11). Catalysed by enolase 1/2/3: Eno (108610245).
Step 10: Phosphoenolpyruvate => Pyruvate. ATP + Pyruvate <=> ADP + Phosphoenolpyruvate (R00200, EC 2.7.1.40). Catalysed by pyruvate kinase: 108613078, 108613084, 108613862, 108614013, 108620419.

[Gluconeogenesis, oxaloacetate => fructose-6P (module M00003, complete in this genome)]
Step 1: Oxaloacetate => Phosphoenolpyruvate. GTP + Oxaloacetate <=> GDP + Phosphoenolpyruvate + CO2 (R00431, EC 4.1.1.32). Catalysed by phosphoenolpyruvate carboxykinase (GTP): Pepck1 (108616797), 108616798. Alternatively: ITP + Oxaloacetate <=> IDP + Phosphoenolpyruvate + CO2 (R00726, EC 4.1.1.32). Catalysed by phosphoenolpyruvate carboxykinase (GTP): Pepck1, 108616798.
Step 2: Phosphoenolpyruvate <=> 2-Phospho-D-glycerate. Reaction R00658 (Eno), as in step 9 of module M00001.
Step 3: 2-Phospho-D-glycerate <=> 3-Phospho-D-glycerate. Reaction R01518 (Pglym87, Pglym78, 108613152), as in step 8 of module M00001.
Step 4: 3-Phospho-D-glycerate <=> 3-Phospho-D-glyceroyl phosphate. Reaction R01512 (108610606, Pgk), as in step 7 of module M00001.
Step 5: 3-Phospho-D-glyceroyl phosphate <=> D-Glyceraldehyde 3-phosphate. Reaction R01061 (108616620, 108617512), as in step 6 of module M00001.
Step 6: D-Glyceraldehyde 3-phosphate <=> Glycerone phosphate. Reaction R01015 (Tpi), as in step 5 of module M00001.
Step 7: Glycerone phosphate + D-Glyceraldehyde 3-phosphate <=> D-Fructose 1,6-bisphosphate. Reaction R01068 (Ald2), as in step 4 of module M00001.
Step 8: D-Fructose 1,6-bisphosphate => D-Fructose 6-phosphate. D-Fructose 1,6-bisphosphate + H2O <=> D-Fructose 6-phosphate + Orthophosphate (R00762, EC 3.1.3.11). Catalysed by fructose-1,6-bisphosphatase I: fbp (108611227).

[Pyruvate oxidation, pyruvate => acetyl-CoA (module M00307, complete in this genome)]
Step 1: Pyruvate + Thiamin diphosphate => 2-(alpha-Hydroxyethyl)thiamine diphosphate. Pyruvate + Thiamin diphosphate <=> 2-(alpha-Hydroxyethyl)thiamine diphosphate + CO2 (R00014, EC 1.2.4.1). Catalysed by pyruvate dehydrogenase E1 component subunit alpha: 108611388, 108619572, Pdha (108619575); pyruvate dehydrogenase E1 component subunit beta: Pdhb (108621805).
Step 2: 2-(alpha-Hydroxyethyl)thiamine diphosphate + Enzyme N6-(lipoyl)lysine <=> [Dihydrolipoyllysine-residue acetyltransferase] S-acetyldihydrolipoyllysine + Thiamin diphosphate (R03270, EC 1.2.4.1). Catalysed by pyruvate dehydrogenase E1 component subunit alpha: 108611388, 108619572, Pdha; pyruvate dehydrogenase E1 component subunit beta: Pdhb.
Step 3: [Dihydrolipoyllysine-residue acetyltransferase] S-acetyldihydrolipoyllysine <=> Acetyl-CoA + Enzyme N6-(dihydrolipoyl)lysine. Acetyl-CoA + Enzyme N6-(dihydrolipoyl)lysine <=> CoA + [Dihydrolipoyllysine-residue acetyltransferase] S-acetyldihydrolipoyllysine (R02569, EC 2.3.1.12). Catalysed by pyruvate dehydrogenase E2 component (dihydrolipoyllysine-residue acetyltransferase): muc (108610361).
  Alternative to steps 1-3: Pyruvate => Acetyl-CoA. Pyruvate + CoA + NAD+ <=> Acetyl-CoA + CO2 + NADH + H+ (R00209, EC 1.2.1.104). Catalysed by pyruvate dehydrogenase E1 component subunit alpha: 108611388, 108619572, Pdha; pyruvate dehydrogenase E1 component subunit beta: Pdhb; dihydrolipoyl dehydrogenase: 108614286; pyruvate dehydrogenase E2 component (dihydrolipoyllysine-residue acetyltransferase): muc.
Step 4: Enzyme N6-(dihydrolipoyl)lysine <=> Enzyme N6-(lipoyl)lysine. Enzyme N6-(dihydrolipoyl)lysine + NAD+ <=> Enzyme N6-(lipoyl)lysine + NADH + H+ (R07618, EC 1.8.1.4). Catalysed by dihydrolipoyl dehydrogenase: 108614286.

[Further reactions]
  alpha-D-Glucose <=> beta-D-Glucose (R01602, EC 5.1.3.3). Catalysed by aldose 1-epimerase: 108613456, 108614127, 108614462, 108619258.
  beta-D-Glucose => beta-D-Glucose 6-phosphate. ATP + beta-D-Glucose <=> ADP + beta-D-Glucose 6-phosphate (R01600, EC 2.7.1.1). Catalysed by hexokinase: Hex-C, Hex-A, 108620838, 108621834, 108621835.
  beta-D-Glucose <=> beta-D-Glucose 6-phosphate. beta-D-Glucose + ADP <=> beta-D-Glucose 6-phosphate + AMP (R09086, EC 2.7.1.147). Catalysed by ADP-dependent glucokinase: 108613311.
  alpha-D-Glucose 6-phosphate => alpha-D-Glucose. alpha-D-Glucose 6-phosphate + H2O <=> alpha-D-Glucose + Orthophosphate (R01788, EC 3.1.3.9). Catalysed by glucose-6-phosphatase: G6P (108609522).
  alpha-D-Glucose 6-phosphate <=> beta-D-Glucose 6-phosphate (R02739, EC 5.1.3.15, 5.3.1.9). Catalysed by glucose-6-phosphate 1-epimerase: 108611102; glucose-6-phosphate isomerase: Pgi.
  alpha-D-Glucose 6-phosphate <=> beta-D-Fructose 6-phosphate (R02740, EC 5.3.1.9). Catalysed by glucose-6-phosphate isomerase: Pgi.
  2,3-Bisphospho-D-glycerate => 2-Phospho-D-glycerate. 2,3-Bisphospho-D-glycerate + H2O <=> 2-Phospho-D-glycerate + Orthophosphate (R09532, EC 3.1.3.80). Catalysed by multiple inositol-polyphosphate phosphatase / 2,3-bisphosphoglycerate 3-phosphatase: Mipp1 (108612744), Mipp2 (108618745).
  Acetate => Acetyl-CoA. ATP + Acetate + CoA <=> AMP + Diphosphate + Acetyl-CoA (R00235, EC 6.2.1.1). Catalysed by acetyl-CoA synthetase: AcCoAS (108613100).
  Acetaldehyde <=> Acetate. Acetaldehyde + NAD+ + H2O <=> Acetate + NADH + H+ (R00710, EC 1.2.1.3). Catalysed by aldehyde dehydrogenase (NAD+): 108610521, Aldh (108611092), 108621109.
  Acetaldehyde <=> Acetate. Acetaldehyde + NADP+ + H2O <=> Acetate + NADPH + H+ (R00711, EC 1.2.1.5). Catalysed by aldehyde dehydrogenase (NAD(P)+): Aldh-III (108616863).
  (S)-Lactate <=> Pyruvate. (S)-Lactate + NAD+ <=> Pyruvate + NADH + H+ (R00703, EC 1.1.1.27). Catalysed by L-lactate dehydrogenase: Ldh (108613414), 108614998, 108620602.
  Ethanol <=> Acetaldehyde. Ethanol + NADP+ <=> Acetaldehyde + NADPH + H+ (R00746, EC 1.1.1.2). Catalysed by alcohol dehydrogenase (NADP+): 108621143.
  Ethanol <=> Acetaldehyde. Ethanol + NAD+ <=> Acetaldehyde + NADH + H+ (R00754, EC 1.1.1.1). Catalysed by alcohol dehydrogenase: 108611142, 108611143; S-(hydroxymethyl)glutathione dehydrogenase / alcohol dehydrogenase: Fdh (108610887).
  D-Glucose 1-phosphate <=> alpha-D-Glucose 6-phosphate (R00959, EC 5.4.2.2). Catalysed by phosphoglucomutase: Pgm1 (108614121).

[Compounds on the reference map, across all species]
Pyruvate; Acetyl-CoA; D-Glucose; Acetate; Oxaloacetate; Thiamin diphosphate; Phosphoenolpyruvate; Acetaldehyde; D-Fructose 6-phosphate; D-Glucose 1-phosphate; Glycerone phosphate; D-Glyceraldehyde 3-phosphate; (S)-Lactate; 3-Phospho-D-glycerate; beta-D-Glucose; 3-Phospho-D-glyceroyl phosphate; alpha-D-Glucose; D-Fructose 1,6-bisphosphate; Ethanol; 2-Phospho-D-glycerate; alpha-D-Glucose 6-phosphate; 2,3-Bisphospho-D-glycerate; beta-D-Glucose 6-phosphate; Salicin; 2-(alpha-Hydroxyethyl)thiamine diphosphate; Arbutin; Arbutin 6-phosphate; Salicin 6-phosphate; Enzyme N6-(lipoyl)lysine; Enzyme N6-(dihydrolipoyl)lysine; [Dihydrolipoyllysine-residue acetyltransferase] S-acetyldihydrolipoyllysine

[Modules complete in this genome]
  Glycolysis, core module involving three-carbon compounds (M00002)
  Gluconeogenesis, oxaloacetate => fructose-6P (M00003)
  Glycolysis (Embden-Meyerhof pathway), glucose => pyruvate (M00001)
  Pyruvate oxidation, pyruvate => acetyl-CoA (M00307)

[Related pathways]
  Citrate cycle (TCA cycle); Pentose phosphate pathway; Starch and sucrose metabolism; Pyruvate metabolism; Propanoate metabolism
